A KEGG organism pathway
Organism: Eremothecium gossypii (Eukaryotes > Fungi > Ascomycetes > Saccharomycetes)
Derived from the reference map by orthology, which does not show that the pathway is active here.

Reaction sequence 1:
(1) Acetyl-CoA + Oxaloacetate <=> Citrate. Citrate + CoA <=> Acetyl-CoA + H2O + Oxaloacetate (R00351, EC 2.3.3.1). Catalysed by citrate synthase: AGOS_AGR002W, AGOS_AAR004C.
(2) Citrate <=> cis-Aconitate. Citrate <=> cis-Aconitate + H2O (R01325, EC 4.2.1.3). Catalysed by aconitate hydratase: AGOS_ADL032W.
(3) cis-Aconitate <=> Isocitrate. Isocitrate <=> cis-Aconitate + H2O (R01900, EC 4.2.1.3). Catalysed by aconitate hydratase: AGOS_ADL032W.
(4) Isocitrate => Glyoxylate. Isocitrate <=> Succinate + Glyoxylate (R00479, EC 4.1.3.1). Catalysed by isocitrate/methylisocitrate lyase: AGOS_AGL057W, AGOS_ADL066C.
(5) Acetyl-CoA + Glyoxylate <=> (S)-Malate. (S)-Malate + CoA <=> Acetyl-CoA + H2O + Glyoxylate (R00472, EC 2.3.3.9). Catalysed by malate synthase: AGOS_ACR268C.
(6) (S)-Malate <=> Oxaloacetate. (S)-Malate + NAD+ <=> Oxaloacetate + NADH + H+ (R00342, EC 1.1.1.37). Catalysed by malate dehydrogenase: AGOS_ADR252W, AGOS_ADL164C, AGOS_ADR152C.

Further reactions:
Acetyl-CoA => Acetoacetyl-CoA. 2 Acetyl-CoA <=> CoA + Acetoacetyl-CoA (R00238, EC 2.3.1.9). Catalysed by acetyl-CoA C-acetyltransferase: AGOS_ADR165C.
Hydrogen peroxide => Oxygen. 2 Hydrogen peroxide <=> Oxygen + 2 H2O (R00009, EC 1.11.1.6). Catalysed by catalase: AGOS_AGL256W.
Glycine => L-Serine. 5,10-Methylenetetrahydrofolate + Glycine + H2O <=> Tetrahydrofolate + L-Serine (R00945, EC 2.1.2.1). Catalysed by glycine hydroxymethyltransferase: AGOS_AEL188W, AGOS_ACR215C.
Hydroxypyruvate => D-Glycerate. D-Glycerate + NAD+ <=> Hydroxypyruvate + NADH + H+ (R01388, EC 1.1.1.26). Catalysed by glyoxylate reductase: AGOS_AFR675W.
D-Glycerate => 3-Phospho-D-glycerate. ATP + D-Glycerate <=> ADP + 3-Phospho-D-glycerate (R01514, EC 2.7.1.31). Catalysed by D-glycerate 3-kinase: AGOS_ACL123C.
Glycine => Ammonia. Glycine + Tetrahydrofolate + NAD+ <=> 5,10-Methylenetetrahydrofolate + Ammonia + CO2 + NADH + H+ (R01221, EC 1.4.1.27). Catalysed by dihydrolipoyl dehydrogenase: AGOS_AFR512W; glycine cleavage system H protein: AGOS_ADR396W.
Oxalate => Oxalyl-CoA. ATP + Oxalate + CoA <=> AMP + Diphosphate + Oxalyl-CoA (R01558, EC 6.2.1.8). Catalysed by oxalate---CoA ligase: AGOS_AAR168C.
Glycolate <=> Glyoxylate. Glycolate + NAD+ <=> Glyoxylate + NADH + H+ (R00717, EC 1.1.1.26). Catalysed by glyoxylate reductase: AGOS_AFR675W.
L-Glutamate => L-Glutamine. ATP + L-Glutamate + Ammonia <=> ADP + Orthophosphate + L-Glutamine (R00253, EC 6.3.1.2). Catalysed by glutamine synthetase: AGOS_ACR182C.
Acetate => Acetyl-CoA. ATP + Acetate + CoA <=> AMP + Diphosphate + Acetyl-CoA (R00235, EC 6.2.1.1). Catalysed by acetyl-CoA synthetase: AGOS_ADR408W, AGOS_AGL148C.
N-Formylderivatives => Formate. L-Formylkynurenine + H2O <=> Formate + L-Kynurenine (R01959, EC 3.5.1.9). Catalysed by kynurenine formamidase: AGOS_ADR190W.

Name of this pathway: Glyoxylate and dicarboxylate metabolism - Eremothecium gossypii
KEGG pathway ago00630
Class: Metabolism > Carbohydrate metabolism

Modules complete in this genome:
Glyoxylate cycle (M00012)
